Organism: Helicobacter muridarum. Proteins placed by automatic annotation (unreviewed entries).

Sub-pathway: 7,8-dihydroneopterin triphosphate from GTP
Step 1 of 1: GTP cyclohydrolase I (EC 3.5.4.16). Genes: folE (NCTC12714_00865, A0A377PUI7)
  GTP + H2O = 7,8-dihydroneopterin 3'-triphosphate + formate + H(+) [RHEA:17473]

Pathway: 7,8-dihydroneopterin triphosphate biosynthesis (cofactor biosynthesis) in Helicobacter muridarum.
